MapMan bin: Protein biosynthesis > ribosome biogenesis > rRNA biosynthesis > post-transcriptional rRNA modification > pseudouridylation > rRNA pseudouridine synthase (RsuA)
Species: Physcomitrium patens
Database: MapMan bin assignment (MapMan store resource 542)
Identifier: 17.1.1.2.2.2
Parent bin: Protein biosynthesis > ribosome biogenesis > rRNA biosynthesis > post-transcriptional rRNA modification > pseudouridylation

Genes assigned to this bin (2):
- pp3c7_13640v3.1
- pp3s196_90v3.1
